A KEGG organism pathway
Organism: Acinetobacter seifertii (Prokaryotes > Bacteria > other Gammaproteobacteria > Acinetobacter)
Derived from the reference map by orthology, which does not show that the pathway is active here.

## Reaction sequence 1
(1) L-Glutamate => N-Acetyl-L-glutamate. Acetyl-CoA + L-Glutamate <=> CoA + N-Acetyl-L-glutamate (R00259, EC 2.3.1.1). Catalysed by glutamate N-acetyltransferase / amino-acid N-acetyltransferase: argJ (I8T81_15540); amino-acid N-acetyltransferase: argA (I8T81_18600).
(2) N-Acetyl-L-glutamate => N-Acetyl-L-glutamate 5-phosphate. ATP + N-Acetyl-L-glutamate <=> ADP + N-Acetyl-L-glutamate 5-phosphate (R02649, EC 2.7.2.8). Catalysed by acetylglutamate kinase: argB (I8T81_14595).
(3) N-Acetyl-L-glutamate 5-phosphate => N-Acetyl-L-glutamate 5-semialdehyde. N-Acetyl-L-glutamate 5-semialdehyde + Orthophosphate + NADP+ <=> N-Acetyl-L-glutamate 5-phosphate + NADPH + H+ (R03443, EC 1.2.1.38). Catalysed by N-acetyl-gamma-glutamyl-phosphate reductase: I8T81_08185.
(4) N-Acetyl-L-glutamate 5-semialdehyde => N-Acetylornithine. N-Acetylornithine + 2-Oxoglutarate <=> N-Acetyl-L-glutamate 5-semialdehyde + L-Glutamate (R02283, EC 2.6.1.11). Catalysed by acetylornithine/N-succinyldiaminopimelate aminotransferase: I8T81_08050.
(5) N-Acetylornithine <=> L-Ornithine. N-Acetylornithine + L-Glutamate <=> L-Ornithine + N-Acetyl-L-glutamate (R02282, EC 2.3.1.35). Catalysed by glutamate N-acetyltransferase / amino-acid N-acetyltransferase: argJ.

## Reaction sequence 2
(1) Carbamoyl phosphate + L-Ornithine => L-Citrulline. Carbamoyl phosphate + L-Ornithine <=> Orthophosphate + L-Citrulline (R01398, EC 2.1.3.3). Catalysed by ornithine carbamoyltransferase: argF (I8T81_07810).
(2) L-Citrulline + L-Aspartate => N-(L-Arginino)succinate. ATP + L-Citrulline + L-Aspartate <=> AMP + Diphosphate + N-(L-Arginino)succinate (R01954, EC 6.3.4.5). Catalysed by argininosuccinate synthase: argG (I8T81_13650).
(3) N-(L-Arginino)succinate => L-Arginine + Fumarate. N-(L-Arginino)succinate <=> Fumarate + L-Arginine (R01086, EC 4.3.2.1). Catalysed by argininosuccinate lyase: argH (I8T81_17440).

## Reaction sequence 3 (genes listed for only part of it)
(1) Ammonia => L-Glutamine. ATP + L-Glutamate + Ammonia <=> ADP + Orthophosphate + L-Glutamine (R00253, EC 6.3.1.2). Catalysed by glutamine synthetase: glnA (I8T81_05650).
(2) L-Glutamine => Carbamoyl phosphate. 2 ATP + L-Glutamine + HCO3- + H2O <=> 2 ADP + Orthophosphate + L-Glutamate + Carbamoyl phosphate (R00575, EC 6.3.5.5). Catalysed by carbamoyl-phosphate synthase large subunit: carB (I8T81_04130); carbamoyl-phosphate synthase small subunit: carA (I8T81_04135).
(3) Carbamoyl phosphate => L-Citrulline. Reaction R01398 (argF), as in step 1 of reaction sequence 2.
(4) L-Citrulline => N-(L-Arginino)succinate. Reaction R01954 (argG), as in step 2 of reaction sequence 2.
(5) N-(L-Arginino)succinate => L-Arginine. Reaction R01086 (argH), as in step 3 of reaction sequence 2.
(6) L-Arginine => CO2 + Ammonia. Reaction R13308. No gene is listed for this step.

## Further reactions
* L-Glutamate <=> Ammonia. L-Glutamate + NAD+ + H2O <=> 2-Oxoglutarate + Ammonia + NADH + H+ (R00243, EC 1.4.1.3). Catalysed by glutamate dehydrogenase (NAD(P)+): I8T81_01960.
* L-Glutamate <=> Ammonia. L-Glutamate + NADP+ + H2O <=> 2-Oxoglutarate + Ammonia + NADPH + H+ (R00248, EC 1.4.1.3, 1.4.1.4). Catalysed by glutamate dehydrogenase (NAD(P)+): I8T81_01960; glutamate dehydrogenase (NADP+): gdhA (I8T81_13880).
* L-Glutamine => Ammonia. L-Glutamine + H2O <=> L-Glutamate + Ammonia (R00256, EC 3.5.1.2, 3.5.1.38, 6.3.5.5). Catalysed by glutaminase: I8T81_14190; carbamoyl-phosphate synthase large subunit: carB; carbamoyl-phosphate synthase small subunit: carA; glutamin-(asparagin-)ase: I8T81_11255.
* Urea <=> Urea-1-carboxylate. ATP + Urea + HCO3- <=> ADP + Orthophosphate + Urea-1-carboxylate (R00774, EC 6.3.4.6). Catalysed by urea/guanidine carboxylase: uca (I8T81_12285).
* Urea-1-carboxylate => CO2. Urea-1-carboxylate + H2O <=> 2 CO2 + 2 Ammonia (R00005, EC 3.5.1.54). Catalysed by allophanate hydrolase: atzF (I8T81_12260).
* Urea => Ammonia + HCO3-. Urea + 2 H2O <=> HCO3- + 2 Ammonia (R13420, EC 3.5.1.5). Catalysed by urease subunit alpha: ureC (I8T81_13950); urease subunit beta: I8T81_13955; urease subunit gamma: ureA (I8T81_13960).
* 2-Oxoglutarate => L-Glutamate. L-Alanine + 2-Oxoglutarate <=> Pyruvate + L-Glutamate (R00258, EC 2.6.1.2). Catalysed by alanine-synthesizing transaminase: I8T81_11245.
* 2-Oxoglutarate => L-Glutamate. L-Aspartate + 2-Oxoglutarate <=> Oxaloacetate + L-Glutamate (R00355, EC 2.6.1.1). Catalysed by aspartate aminotransferase: I8T81_05015, I8T81_15330.

## Compounds on the reference map, across all species
CO2; Ammonia; L-Glutamate; 2-Oxoglutarate; L-Aspartate; L-Arginine; L-Glutamine; L-Ornithine; Urea; Fumarate; Carbamoyl phosphate; L-Citrulline; N-Acetylornithine; N-Acetyl-L-glutamate; Urea-1-carboxylate; N-Acetyl-L-glutamate 5-semialdehyde; N-(L-Arginino)succinate; N-Acetyl-L-glutamate 5-phosphate; N-Acetyl-L-citrulline; LysW-L-glutamate; LysW-L-glutamyl 5-phosphate; LysW-L-glutamate 5-semialdehyde; LysW-L-ornithine

Name of this pathway: Arginine biosynthesis - Acinetobacter seifertii
KEGG pathway asei00220
Class: Metabolism > Amino acid metabolism

## Modules complete in this genome
* Ornithine biosynthesis, glutamate => ornithine (M00028)
* Arginine biosynthesis, ornithine => arginine (M00844)

## Related pathways
* Citrate cycle (TCA cycle); Pyrimidine metabolism; Alanine, aspartate and glutamate metabolism; Arginine and proline metabolism; D-Amino acid metabolism; Nitrogen metabolism
